One subsystem of Path2Models BMID000000141254, a genome-scale metabolic model of Gallus gallus: 82 reactions and 92 genes.
The model assigns no subsystems; reactions are grouped by the KEGG pathway of their KEGG reaction, so a group may be only a fragment of its pathway. Arrows are two-way because the pipeline did not curate directions.

reaction | equation | compartment | EC | gene rule | PMID
Orotidine-5'-phosphate:diphosphate phospho-alpha-D-ribosyl-transferase | orotate + 5-phosphoribosyl diphosphate <=> diphosphate(3-) + orotidine 5'-phosphate(3-) | intracellular | 2.4.2.10 | UMPS | -
orotidine-5'-phosphate carboxy-lyase (UMP-forming) | H(+) + orotidine 5'-phosphate(3-) <=> CO(2) + UMP(2-) | intracellular | 4.1.1.23 | UMPS | -
N-Carbamoyl-beta-alanine amidohydrolase | 2 H(+) + H2O + N-carbamoyl-beta-alaninate <=> CO(2) + beta-alanine zwitterion + NH4(+) | intracellular | 3.5.1.6 | UPB1 | -
3-Ureidoisobutyrate amidohydrolase | 2 H(+) + 3-ureido-isobutyrate + H2O <=> CO(2) + NH4(+) + 3-aminoisobutyric acid | intracellular | 3.5.1.6 | UPB1 | -
UTP:ammonia ligase (ADP-forming) | 2 H(+) + CTP(3-) + ADP + phosphate <=> UTP (3-) + NH4(+) + ATP | intracellular | 6.3.4.2 | CTPS2 or CTPS1 | -
Cytidine aminohydrolase | H(+) + H2O + cytidine <=> NH4(+) + uridine | intracellular | 3.5.4.5 | CDA | -
dCMP aminohydrolase | H(+) + H2O + dCMP(2-) <=> NH4(+) + dUMP | intracellular | 3.5.4.12, 3.5.4.14 | DCTD | -
dUTP nucleotidohydrolase | H2O + dUTP(3-) <=> H(+) + diphosphate(3-) + dUMP | intracellular | 3.6.1.19, 3.6.1.23 | DUT or ITPA | -
ATP:dUMP phosphotransferase | dUDP + ADP <=> dUMP + ATP | intracellular | 2.7.4.14, 2.7.4.22, 2.7.4.25, 2.7.4.4, 2.7.4.9, 2.7.4.- | DTYMK | -
ATP:deoxyuridine 5'-phosphotransferase | H(+) + dUMP + ADP <=> ATP + 2'-deoxyuridine | intracellular | 2.7.1.21, 2.7.1.76 | TK1 or TK2 | -
Deoxycytidine aminohydrolase | H(+) + H2O + 2'-deoxycytidine <=> NH4(+) + 2'-deoxyuridine | intracellular | 3.5.4.14, 3.5.4.5 | CDA | -
deoxyuridine:orthophosphate 2-deoxy-D-ribosyltransferase | 2'-deoxyuridine + phosphate <=> uracil + 2-deoxy-alpha-D-ribose 1-phosphate(2-) | intracellular | 2.4.2.1, 2.4.2.2, 2.4.2.23, 2.4.2.4 | PNP | -
UMP:diphosphate phospho-alpha-D-ribosyltransferase | uracil + 5-phosphoribosyl diphosphate <=> diphosphate(3-) + UMP(2-) | intracellular | 2.4.2.9 | UPRT | -
UTP:RNA uridylyltransferase | diphosphate(3-) + A 3'-phosphopolynucleotide <=> UTP (3-) + A 3'-phosphopolynucleotide | intracellular | 2.7.7.48, 2.7.7.52, 2.7.7.6 | POLR2F or POLR2C or POLR3E or POLR3F or POLR3H or POLR3B or POLR2E or TWISTNB or POLR1C or POLR2B or POLR1A or POLR3A or POLR2D or POLR2H or POLR2I or POLR1E or POLR3G or POLR1D or POLR3K or POLR2L or 771626 | -
polyribonucleotide:phosphate uridylyltransferase | UDP + A 3'-phosphopolynucleotide <=> A 3'-phosphopolynucleotide + phosphate | intracellular | 2.7.7.8 | PNPT1 | -
CTP:RNA cytidylyltransferase (DNA-directed) | A 3'-phosphopolynucleotide + CTP(3-) <=> diphosphate(3-) + A 3'-phosphopolynucleotide | intracellular | 2.7.7.48, 2.7.7.6 | POLR2F or POLR2C or POLR3E or POLR3F or POLR3H or POLR3B or POLR2E or TWISTNB or POLR1C or POLR2B or POLR1A or POLR3A or POLR2D or POLR2H or POLR2I or POLR1E or POLR3G or POLR1D or POLR3K or POLR2L or 771626 | -
polyribonucleotide:phosphate cytidylyltransferase | CDP + A 3'-phosphopolynucleotide <=> A 3'-phosphopolynucleotide + phosphate | intracellular | 2.7.7.8 | PNPT1 | -
Deoxycytidine triphosphate:DNA deoxynucleotidyltransferase (DNA-directed) | diphosphate(3-) + DNA <=> dCTP(3-) + DNA | intracellular | 2.7.7.7 | POLA2 or POLD2 or POLA2 or POLE or POLE3 or POLA1 or POLD3 or PRIM2 or POLE2 or PRIM1 or POLG or POLG2 or REV3L | -
dCTP:uridine 5'-phosphotransferase | 2 H(+) + dCDP + UMP(2-) <=> uridine + dCTP(3-) | intracellular | 2.7.1.48 | UCKL1 or UCK2 or UCK1 | -
dCTP:cytidine 5'-phosphotransferase | 2 H(+) + CMP + dCDP <=> cytidine + dCTP(3-) | intracellular | 2.7.1.48 | UCKL1 or UCK2 or UCK1 | -
ATP:cytidine 5'-phosphotransferase | H(+) + CMP + ADP <=> ATP + cytidine | intracellular | 2.7.1.-, 2.7.1.48, 2.7.1.76 | UCKL1 or UCK2 or UCK1 | -
UTP:cytidine 5'-phosphotransferase | 2 H(+) + UDP + CMP <=> UTP (3-) + cytidine | intracellular | 2.7.1.48 | UCKL1 or UCK2 or UCK1 | -
GTP:cytidine 5'-phosphotransferase | H(+) + cytidine + GTP <=> H(+) + GDP(2-) + CMP | intracellular | 2.7.1.-, 2.7.1.48 | UCKL1 or UCK2 or UCK1 | -
GTP:uridine 5'-phosphotransferase | H(+) + uridine + GTP <=> H(+) + GDP(2-) + UMP(2-) | intracellular | 2.7.1.48 | UCKL1 or UCK2 or UCK1 | -
ATP:UMP phosphotransferase | UDP + ADP <=> ATP + UMP(2-) | intracellular | 2.7.4.14, 2.7.4.22, 2.7.4.25, 2.7.4.4 | CMPK2 or CMPK1 | -
UDP phosphohydrolase | UDP + H2O <=> H(+) + UMP(2-) + phosphate | intracellular | 3.1.3.31, 3.6.1.15, 3.6.1.22, 3.6.1.42, 3.6.1.5, 3.6.1.6, 3.6.1.9, 3.6.4.9 | ENTPD6 or ENTPD4 or ENTPD5 or CANT1 or ENTPD8 or ENTPD1 or ENTPD3 | -
ATP:uridine 5'-phosphotransferase | H(+) + ADP + UMP(2-) <=> uridine + ATP | intracellular | 2.7.1.48 | UCKL1 or UCK2 or UCK1 | -
UTP:uridine 5'-phosphotransferase | 2 H(+) + UDP + UMP(2-) <=> UTP (3-) + uridine | intracellular | 2.7.1.48 | UCKL1 or UCK2 or UCK1 | -
ITP:uridine 5'-phosphotransferase | 2 H(+) + UMP(2-) + IDP <=> uridine + ITP(3-) | intracellular | 2.7.1.48 | UCKL1 or UCK2 or UCK1 | -
ITP:cytidine 5'-phosphotransferase | 2 H(+) + CMP + IDP <=> cytidine + ITP(3-) | intracellular | 2.7.1.48 | UCKL1 or UCK2 or UCK1 | -
dATP:cytidine 5'-phosphotransferase | H(+) + CMP + dADP <=> dATP + cytidine | intracellular | 2.7.1.48 | UCKL1 or UCK2 or UCK1 | -
dGTP:cytidine 5'-phosphotransferase | 2 H(+) + CMP + dGDP <=> cytidine + dGTP(3-) | intracellular | 2.7.1.48 | UCKL1 or UCK2 or UCK1 | -
dTTP:cytidine 5'-phosphotransferase | 2 H(+) + dTDP + CMP <=> cytidine + dTTP(3-) | intracellular | 2.7.1.48 | UCKL1 or UCK2 or UCK1 | -
dUTP:cytidine 5'-phosphotransferase | 2 H(+) + CMP + dUDP <=> cytidine + dUTP(3-) | intracellular | 2.7.1.48 | UCKL1 or UCK2 or UCK1 | -
Cytidine-5'-monophosphate phosphohydrolase | H2O + CMP <=> cytidine + phosphate | intracellular | 3.1.3.1, 3.1.3.2, 3.1.3.5 | NT5C3A or NT5M or NT5C1A or NT5C3B or NT5E or NT5C1B or NT5C2 | -
dUTP:uridine 5'-phosphotransferase | 2 H(+) + dUDP + UMP(2-) <=> uridine + dUTP(3-) | intracellular | 2.7.1.48 | UCKL1 or UCK2 or UCK1 | -
ATP:dUDP phosphotransferase | H(+) + ATP + dUDP <=> dUTP(3-) + ADP | intracellular | 2.7.4.6 | NME7 or NME4 or NME2 or NME3 or NME1 or NME5 or NME6 | -
dATP:uridine 5'-phosphotransferase | H(+) + dADP + UMP(2-) <=> dATP + uridine | intracellular | 2.7.1.48 | UCKL1 or UCK2 or UCK1 | -
dGTP:uridine 5'-phosphotransferase | 2 H(+) + dGDP + UMP(2-) <=> uridine + dGTP(3-) | intracellular | 2.7.1.48 | UCKL1 or UCK2 or UCK1 | -
dTTP:uridine 5'-phosphotransferase | 2 H(+) + dTDP + UMP(2-) <=> uridine + dTTP(3-) | intracellular | 2.7.1.48 | UCKL1 or UCK2 or UCK1 | -
deoxythymidine triphosphate:DNA deoxynucleotidyltransferase (DNA-directed) | diphosphate(3-) + DNA <=> dTTP(3-) + DNA | intracellular | 2.7.7.7 | POLA2 or POLD2 or POLA2 or POLE or POLE3 or POLA1 or POLD3 or PRIM2 or POLE2 or PRIM1 or POLG or POLG2 or REV3L | -
ATP:dTDP phosphotransferase | H(+) + dTDP + ATP <=> dTTP(3-) + ADP | intracellular | 2.7.4.6 | NME7 or NME4 or NME2 or NME3 or NME1 or NME5 or NME6 | -
dTTP nucleotidohydrolase | H2O + dTTP(3-) <=> H(+) + dTDP + phosphate | intracellular | 3.6.1.15, 3.6.1.39, 3.6.1.5 | ENTPD8 or ENTPD1 or ENTPD3 | -
ATP:dTMP phosphotransferase | dTDP + ADP <=> dTMP + ATP | intracellular | 2.7.4.12, 2.7.4.9 | DTYMK | -
5,10-Methylenetetrahydrofolate:dUMP C-methyltransferase | (6R)-5,10-methylenetetrahydrofolate + dUMP <=> dTMP + dihydrofolate(2-) | intracellular | 2.1.1.45 | TYMS | -
dTDP phosphohydrolase | dTDP + H2O <=> H(+) + dTMP + phosphate | intracellular | 3.1.3.2, 3.6.1.15, 3.6.1.5 | ENTPD8 or ENTPD1 or ENTPD3 | -
Thymidylate 5'-phosphohydrolase | H2O + dTMP <=> thymidine + phosphate | intracellular | 3.1.3.35, 3.1.3.5 | NT5C3A or NT5M or NT5C1A or NT5C3B or NT5E or NT5C1B or NT5C2 | -
ATP:thymidine 5'-phosphotransferase | H(+) + dTMP + ADP <=> ATP + thymidine | intracellular | 2.7.1.21 | TK1 or TK2 | -
Uridine 5'-monophosphate phosphohydrolase | H2O + UMP(2-) <=> uridine + phosphate | intracellular | 3.1.3.1, 3.1.3.2, 3.1.3.25, 3.1.3.31, 3.1.3.5, 3.1.4.16 | NT5C3A or NT5M or NT5C1A or NT5C3B or NT5E or NT5C1B or NT5C2 | -
Uridine:phosphate alpha-D-ribosyltransferase | uridine + phosphate <=> uracil + alpha-D-ribose 1-phosphate(2-) | intracellular | 2.4.2.2, 2.4.2.3 | UPP1 or UPP2 | -
5,6-Dihydrouracil:NADP+ oxidoreductase | H(+) + uracil + NADPH <=> NADP(+) + 5,6-dihydrouracil | intracellular | 1.3.1.1, 1.3.1.2 | DPYD | -
5,6-Dihydrouracil amidohydrolase | H2O + 5,6-dihydrouracil <=> H(+) + N-carbamoyl-beta-alaninate | intracellular | 3.5.2.2 | DPYS | -
5,6-Dihydrouracil:NAD+ oxidoreductase | H(+) + NADH(2-) + uracil <=> 5,6-dihydrouracil + NAD(+) | intracellular | 1.3.1.1 | DPYD | -
(S)-dihydroorotate:NAD+ oxidoreductase | H(+) + NADH(2-) + orotate <=> (S)-dihydroorotate + NAD(+) | intracellular | 1.3.1.14, 1.3.3.2, 1.3.99.11 | DHODH | -
(S)-dihydroorotate amidohydrolase | H2O + (S)-dihydroorotate <=> H(+) + N-carbamoyl-L-aspartate(2-) | intracellular | 3.5.2.3 | CAD | -
carbamoyl-phosphate:L-aspartate carbamoyltransferase | H(+) + N-carbamoyl-L-aspartate(2-) + phosphate <=> carbamoyl phosphate(2-) + L-aspartate(1-) | intracellular | 2.1.3.2 | CAD | -
hydrogen-carbonate:L-glutamine amido-ligase (ADP-forming, carbamate-phosphorylating) | H2O + 2 ATP + L-glutamine zwitterion + bicarbonate <=> 2 H(+) + carbamoyl phosphate(2-) + 2 ADP + L-glutamate + phosphate | intracellular | 6.3.5.5 | CAD | -
UTP:L-glutamine amido-ligase (ADP-forming) | 2 H(+) + CTP(3-) + ADP + L-glutamate + phosphate <=> UTP (3-) + H2O + ATP + L-glutamine zwitterion | intracellular | 6.3.4.2 | CTPS2 or CTPS1 | -
ATP:UDP phosphotransferase | H(+) + UDP + ATP <=> UTP (3-) + ADP | intracellular | 2.7.4.6 | NME7 or NME4 or NME2 or NME3 or NME1 or NME5 or NME6 | -
UTP phosphohydrolase | H(+) + H(+) + UDP + phosphate <=> UTP (3-) + H2O | intracellular | 3.1.3.31, 3.1.3.8, 3.6.1.15, 3.6.1.28, 3.6.1.3, 3.6.1.39, 3.6.1.5, 3.6.1.6, 3.6.1.9, 3.6.3.44, 3.6.4.1, 3.6.4.12, 3.6.4.13, 3.6.4.2, 3.6.4.8, 3.6.4.9 | ENTPD8 or ENTPD1 or ENTPD3 | -
Uridine triphosphate pyrophosphohydrolase | H(+) + diphosphate(3-) + UMP(2-) <=> UTP (3-) + H2O | intracellular | 3.1.3.31, 3.1.4.1, 3.6.1.19, 3.6.1.23, 3.6.1.8, 3.6.1.9 | ITPA | -
P1,P4-bis(5'-uridyl)-tetraphosphate uridylohydrolase | H2O + UppppU <=> H(+) + UTP (3-) + UMP(2-) | intracellular | 3.6.1.17 | NUDT2 | -
UDP-glucose glucophosphohydrolase | H2O + UDP-D-glucose(2-) <=> 2 H(+) + UMP(2-) + alpha-D-glucose 1-phosphate(2-) | intracellular | 3.6.1.45, 3.6.1.8, 3.6.1.9 | ENPP3 or ENPP1 | -
(S)-dihydroorotate:quinone oxidoreductase | orotate + a quinol <=> a quinone + (S)-dihydroorotate | intracellular | 1.3.5.2 | DHODH | -
(S)-dihydroorotate:fumarate oxidoreductase | orotate + succinate(2-) <=> (S)-dihydroorotate + fumarate(2-) | intracellular | 1.3.98.1 | DHODH | -
5,6-Dihydrothymine:NAD+ oxidoreductase | H(+) + NADH(2-) + thymine <=> 5,6-dihydrothymine + NAD(+) | intracellular | 1.3.1.1 | DPYD | -
5,6-Dihydrothymine:NADP+ oxidoreductase | H(+) + thymine + NADPH <=> NADP(+) + 5,6-dihydrothymine | intracellular | 1.3.1.2 | DPYD | -
5,6-Dihydrothymine amidohydrolase | H2O + 5,6-dihydrothymine <=> H(+) + 3-ureido-isobutyrate | intracellular | 3.5.2.2 | DPYS | -
NADPH:oxidized-thioredoxin oxidoreductase | H(+) + thioredoxin disulfide + NADPH <=> thioredoxin + NADP(+) | intracellular | 1.6.4.5, 1.8.1.9 | TXNRD3 or TXNRD2 or TXNRD1 | -
2'-Deoxyuridine 5'-diphosphate:oxidized-thioredoxin 2'-oxidoreductase | thioredoxin + UDP <=> thioredoxin disulfide + H2O + dUDP | intracellular | 1.17.4.1 | RRM1 or RRM2B or RRM2 | -
2'-Deoxycytidine diphosphate:oxidized-thioredoxin 2'-oxidoreductase | thioredoxin + CDP <=> thioredoxin disulfide + H2O + dCDP | intracellular | 1.17.4.1 | RRM1 or RRM2B or RRM2 | -
ATP:dCDP phosphotransferase | H(+) + ATP + dCDP <=> dCTP(3-) + ADP | intracellular | 2.7.4.6 | NME7 or NME4 or NME2 or NME3 or NME1 or NME5 or NME6 | -
ATP:dCMP phosphotransferase | dCDP + ADP <=> dCMP(2-) + ATP | intracellular | 2.7.4.14, 2.7.4.25, 2.7.4.- | CMPK2 or CMPK1 | -
ATP:deoxycitidine 5'-phosphotransferase | H(+) + dCMP(2-) + ADP <=> ATP + 2'-deoxycytidine | intracellular | 2.7.1.145, 2.7.1.21, 2.7.1.74, 2.7.1.76 | DCK or DCK2 | -
2'-Deoxycytidine 5'-monophosphate phosphohydrolase | H2O + dCMP(2-) <=> 2'-deoxycytidine + phosphate | intracellular | 3.1.3.-, 3.1.3.5 | NT5C3A or NT5M or NT5C1A or NT5C3B or NT5E or NT5C1B or NT5C2 | -
dCDP nucleotidohydrolase | H2O + dCDP <=> H(+) + dCMP(2-) + phosphate | intracellular | 3.6.1.12, 3.6.1.15, 3.6.1.19, 3.6.1.6, 3.6.1.9 | CMPK2 or CMPK1 | -
uracil hydro-lyase (adding D-ribose 5-phosphate;pseudouridine-5'-phosphate-forming) | H2O + pseudouridine 5'-phosphate(2-) <=> uracil + D-ribose 5-phosphate | intracellular | 3.2.-.-, 4.2.1.70 | LOC418114 | -
ATP:pseudouridine 5'-phosphotransferase | H(+) + pseudouridine 5'-phosphate(2-) + ADP <=> ATP + pseudouridine | intracellular | 2.7.1.83 | LOC418114 | -
CTP phosphohydrolase | H2O + CTP(3-) <=> H(+) + CDP + phosphate | intracellular | 3.1.3.2, 3.1.3.8, 3.1.4.16, 3.1.4.37, 3.6.1.15, 3.6.1.28, 3.6.1.3, 3.6.1.5, 3.6.1.6, 3.6.1.9, 3.6.3.44, 3.6.4.1, 3.6.4.12, 3.6.4.13, 3.6.4.2, 3.6.4.8, 3.6.4.9 | ENTPD8 or ENTPD1 or ENTPD3 | -
ATP:CDP phosphotransferase | H(+) + CDP + ATP <=> CTP(3-) + ADP | intracellular | 2.7.4.3, 2.7.4.6 | NME7 or NME4 or NME2 or NME3 or NME1 or NME5 or NME6 | -
CDP phosphohydrolase | H2O + CDP <=> H(+) + CMP + phosphate | intracellular | 3.1.3.2, 3.1.3.31, 3.1.4.16, 3.1.4.37, 3.6.1.15, 3.6.1.5, 3.6.1.6, 3.6.1.9, 3.6.4.9 | ENTPD8 or ENTPD1 or ENTPD3 | -
ATP:CMP phosphotransferase | CDP + ADP <=> ATP + CMP | intracellular | 2.7.4.14, 2.7.4.25, 2.7.4.3 | CMPK2 or CMPK1 | -

Genes: RRM1, RRM2B, RRM2, CAD, UMPS, PNPT1, POLR2F, POLR2C, POLR3E, POLR3F, POLR3H, POLR3B, POLR2E, TWISTNB, POLR1C, POLR2B, POLR1A, POLR3A, POLR2D, POLR2H, POLR2I, POLR1E, POLR3G, POLR1D, POLR3K, POLR2L, 771626, NME7, NME4, NME2, NME3, NME1, NME5, NME6, CMPK2, CMPK1, CTPS2, CTPS1, ENTPD8, ENTPD1, ENTPD3, ENTPD6, ENTPD4, ENTPD5, CANT1, UPRT, UCKL1, UCK2, UCK1, NT5C3A, NT5M, NT5C1A, NT5C3B, NT5E, NT5C1B, NT5C2, UPP1, UPP2, DPYD, DPYS, UPB1, CDA, TXNRD3, TXNRD2, TXNRD1, POLA2, POLD2, POLE, POLE3, POLA1, POLD3, PRIM2, POLE2, PRIM1, POLG, POLG2, REV3L, DCK, DCK2, DCTD, DUT, ITPA, DTYMK, TK1, TK2, PNP, TYMS, DHODH, LOC418114, NUDT2, ENPP3, ENPP1

Subsystem: Pyrimidine metabolism